Acetoin degradation in Halalkalibacter wakoensis JCM 9140

Class: Ketone degradation. Proteins placed by automatic annotation (unreviewed entries).

Other members. Genes: JCM9140_1838 (W4Q163)
